Methane metabolism - Cellvibrio sp. PSBB006
KEGG pathway cell00680
Organism: Cellvibrio sp. PSBB006 (Prokaryotes > Bacteria > other Gammaproteobacteria > Cellvibrio)
Derived from the reference map by orthology, which does not show that the pathway is active here.
Class: Metabolism > Energy metabolism

Serine biosynthesis, glycerate-3P => serine (module M00020, complete in this genome)
1. 3-Phospho-D-glycerate => 3-Phosphonooxypyruvate. 3-Phospho-D-glycerate + NAD+ <=> 3-Phosphonooxypyruvate + NADH + H+ (R01513, EC 1.1.1.95). Catalysed by D-3-phosphoglycerate dehydrogenase / 2-oxoglutarate reductase: CBR65_06840, CBR65_11830.
2. 3-Phosphonooxypyruvate => O-Phospho-L-serine. O-Phospho-L-serine + 2-Oxoglutarate <=> 3-Phosphonooxypyruvate + L-Glutamate (R04173, EC 2.6.1.52). Catalysed by phosphoserine aminotransferase: CBR65_06845.
3. O-Phospho-L-serine => L-Serine. O-Phospho-L-serine + H2O <=> L-Serine + Orthophosphate (R00582, EC 3.1.3.3). Catalysed by phosphoserine phosphatase: CBR65_09930; phosphoserine / homoserine phosphotransferase: CBR65_03030.

Formaldehyde assimilation, xylulose monophosphate pathway (module M00344, partly present)
1. Formaldehyde => Glycerone. Reaction R01440. No gene is listed for this step.
2. Glycerone => Glycerone phosphate. Reaction R01011. No gene is listed for this step.
3. Glycerone phosphate <=> D-Fructose 1,6-bisphosphate. D-Fructose 1,6-bisphosphate <=> Glycerone phosphate + D-Glyceraldehyde 3-phosphate (R01068, EC 4.1.2.13). Catalysed by fructose-bisphosphate aldolase, class II: CBR65_09445.
4. D-Fructose 1,6-bisphosphate => D-Fructose 6-phosphate. D-Fructose 1,6-bisphosphate + H2O <=> D-Fructose 6-phosphate + Orthophosphate (R00762, EC 3.1.3.11). Catalysed by fructose-1,6-bisphosphatase I: CBR65_09440.

Further reactions
Glycine => L-Serine. 5,10-Methylenetetrahydrofolate + Glycine + H2O <=> Tetrahydrofolate + L-Serine (R00945, EC 2.1.2.1). Catalysed by glycine hydroxymethyltransferase: glyA (CBR65_18585).
2-Phospho-D-glycerate <=> Phosphoenolpyruvate. 2-Phospho-D-glycerate <=> Phosphoenolpyruvate + H2O (R00658, EC 4.2.1.11). Catalysed by enolase 1/2/3: CBR65_21280.
Phosphoenolpyruvate => Oxaloacetate. Orthophosphate + Oxaloacetate <=> H2O + Phosphoenolpyruvate + CO2 (R00345, EC 4.1.1.31). Catalysed by phosphoenolpyruvate carboxylase: CBR65_17525.
Oxaloacetate => (S)-Malate. (S)-Malate + NAD+ <=> Oxaloacetate + NADH + H+ (R00342, EC 1.1.1.37). Catalysed by malate dehydrogenase: CBR65_02335.
Acetate <=> Acetyl phosphate. ATP + Acetate <=> ADP + Acetyl phosphate (R00315, EC 2.7.2.1). Catalysed by acetate kinase: CBR65_04500.
Acetate <=> Acetyl-CoA. ATP + Acetate + CoA <=> AMP + Diphosphate + Acetyl-CoA (R00235, EC 6.2.1.1). Catalysed by acetyl-CoA synthetase: CBR65_10025.
(2R)-3-Sulfolactate => 3-Sulfopyruvate. (2R)-3-Sulfolactate + NAD+ <=> 3-Sulfopyruvate + NADH + H+ (R07136, EC 1.1.1.37). Catalysed by malate dehydrogenase: CBR65_02335.
L-Serine => 5,10-Methylenetetrahydromethanopterin. L-Serine + 5,6,7,8-Tetrahydromethanopterin <=> 5,10-Methylenetetrahydromethanopterin + Glycine + H2O (R09099, EC 2.1.2.1). Catalysed by glycine hydroxymethyltransferase: glyA.
2-Phospho-D-glycerate <=> 3-Phospho-D-glycerate (R01518, EC 5.4.2.12). Catalysed by 2,3-bisphosphoglycerate-independent phosphoglycerate mutase: CBR65_15470.
S-(Hydroxymethyl)glutathione => S-Formylglutathione. S-(Hydroxymethyl)glutathione + NAD+ <=> S-Formylglutathione + NADH + H+ (R06983, EC 1.1.1.284). Catalysed by S-(hydroxymethyl)glutathione dehydrogenase / alcohol dehydrogenase: CBR65_17075.
S-Formylglutathione => Formate. S-Formylglutathione + H2O <=> Formate + Glutathione (R00527, EC 3.1.2.12). Catalysed by S-formylglutathione hydrolase: CBR65_17070.

Modules complete in this genome
Serine biosynthesis, glycerate-3P => serine (M00020)
